7,8-dihydroneopterin triphosphate biosynthesis in Novosphingobium pentaromativorans US6-1

Class: Cofactor biosynthesis. Proteins placed by automatic annotation (unreviewed entries).

Sub-pathway: 7,8-dihydroneopterin triphosphate from GTP
Step 1 of 1: GTP cyclohydrolase I (EC 3.5.4.16). Genes: folE (NSU_3975, G6EI04)
  GTP + H2O = 7,8-dihydroneopterin 3'-triphosphate + formate + H(+) [RHEA:17473]
